Exopolysaccharide biosynthesis - Vibrio cholerae O1 O395
KEGG pathway vcr00543
Organism: Vibrio cholerae O1 O395 (Prokaryotes > Bacteria > other Gammaproteobacteria > Vibrio)
Derived from the reference map by orthology, which does not show that the pathway is active here.
Class: Metabolism > Glycan biosynthesis and metabolism

## Genes
  VC395_0949: putative capsular polysaccharide biosynthesis glycosyltransferase [K03606; EC 2.7.8.31]
  VC395_0936: putative exopolysaccharide biosynthesis protein [K20921]
  VC395_0941: putative polysaccharide biosynthesis protein [K20922]
  cpsF (VC395_0943): UDP-N-acetyl-D-mannosamine transferase [K25886]
  VC395_0935: serine acetyltransferase-related protein [K00640; EC 2.3.1.30]
  VC395_0939: serine acetyltransferase-related protein [K00640; EC 2.3.1.30]
  cysE (VC395_2762): serine acetyltransferase [K00640; EC 2.3.1.30]
